# Lipopolysaccharide biosynthesis - Enterobacter soli
KEGG pathway eas00540
Organism: Enterobacter soli (Prokaryotes > Bacteria > Enterobacteria > Enterobacter)
Projected from a reference pathway through KEGG orthologs, so not all of it need apply to this organism.
Class: Metabolism > Glycan biosynthesis and metabolism

[KDO2-lipid A biosynthesis, Raetz pathway, LpxL-LpxM type (module M00060, complete in this genome)]
(1) UDP-N-acetyl-alpha-D-glucosamine => UDP-3-O-(3-hydroxytetradecanoyl)-N-acetylglucosamine. (3R)-3-Hydroxytetradecanoyl-[acyl-carrier protein] + UDP-N-acetyl-alpha-D-glucosamine <=> Acyl-carrier protein + UDP-3-O-(3-hydroxytetradecanoyl)-N-acetylglucosamine (R04567, EC 2.3.1.129). Catalysed by UDP-N-acetylglucosamine acyltransferase: Entas_0778.
(2) UDP-3-O-(3-hydroxytetradecanoyl)-N-acetylglucosamine => UDP-3-O-(3-hydroxytetradecanoyl)-D-glucosamine. UDP-3-O-(3-hydroxytetradecanoyl)-N-acetylglucosamine + H2O <=> UDP-3-O-(3-hydroxytetradecanoyl)-D-glucosamine + Acetate (R04587, EC 3.5.1.108). Catalysed by UDP-3-O-[3-hydroxymyristoyl] N-acetylglucosamine deacetylase: Entas_0696.
(3) UDP-3-O-(3-hydroxytetradecanoyl)-D-glucosamine => UDP-2,3-bis(3-hydroxytetradecanoyl)glucosamine. UDP-3-O-(3-hydroxytetradecanoyl)-D-glucosamine + (3R)-3-Hydroxytetradecanoyl-[acyl-carrier protein] <=> UDP-2,3-bis(3-hydroxytetradecanoyl)glucosamine + Acyl-carrier protein (R04550, EC 2.3.1.191). Catalysed by UDP-3-O-[3-hydroxymyristoyl] glucosamine N-acyltransferase: Entas_0776.
(4) UDP-2,3-bis(3-hydroxytetradecanoyl)glucosamine => Lipid X. UDP-2,3-bis(3-hydroxytetradecanoyl)glucosamine + H2O <=> UMP + Lipid X (R04549, EC 3.6.1.54). Catalysed by UDP-2,3-diacylglucosamine hydrolase: Entas_1013.
(5) UDP-2,3-bis(3-hydroxytetradecanoyl)glucosamine + Lipid X => Lipid A disaccharide. UDP-2,3-bis(3-hydroxytetradecanoyl)glucosamine + Lipid X <=> UDP + Lipid A disaccharide (R04606, EC 2.4.1.182). Catalysed by lipid-A-disaccharide synthase: Entas_0779.
(6) Lipid A disaccharide => 2,3,2'3'-Tetrakis(3-hydroxytetradecanoyl)-D-glucosaminyl-1,6-beta-D-glucosamine 1,4'-bisphosphate. ATP + Lipid A disaccharide <=> ADP + 2,3,2'3'-Tetrakis(3-hydroxytetradecanoyl)-D-glucosaminyl-1,6-beta-D-glucosamine 1,4'-bisphosphate (R04657, EC 2.7.1.130). Catalysed by tetraacyldisaccharide 4'-kinase: Entas_1422.
(7) 2,3,2'3'-Tetrakis(3-hydroxytetradecanoyl)-D-glucosaminyl-1,6-beta-D-glucosamine 1,4'-bisphosphate => 3-Deoxy-D-manno-octulosonyl-lipid IV(A). 2,3,2'3'-Tetrakis(3-hydroxytetradecanoyl)-D-glucosaminyl-1,6-beta-D-glucosamine 1,4'-bisphosphate + CMP-3-deoxy-D-manno-octulosonate <=> 3-Deoxy-D-manno-octulosonyl-lipid IV(A) + CMP (R04658, EC 2.4.99.12). Catalysed by 3-deoxy-D-manno-octulosonic-acid transferase: Entas_0116.
(8) 3-Deoxy-D-manno-octulosonyl-lipid IV(A) => KDO2-lipid IVA. 3-Deoxy-D-manno-octulosonyl-lipid IV(A) + CMP-3-deoxy-D-manno-octulosonate <=> KDO2-lipid IVA + CMP (R05074, EC 2.4.99.13). Catalysed by 3-deoxy-D-manno-octulosonic-acid transferase: Entas_0116.
(9) KDO2-lipid IVA => Lauroyl-KDO2-lipid IV(A). Dodecanoyl-[acyl-carrier protein] + KDO2-lipid IVA <=> Lauroyl-KDO2-lipid IV(A) + Acyl-carrier protein (R05146, EC 2.3.1.241). Catalysed by Kdo2-lipid IVA lauroyltransferase/acyltransferase: Entas_1587.
(10) Lauroyl-KDO2-lipid IV(A) => KDO2-lipid A. Tetradecanoyl-[acp] + Lauroyl-KDO2-lipid IV(A) <=> KDO2-lipid A + Acyl-carrier protein (R05075, EC 2.3.1.243). Catalysed by lauroyl-Kdo2-lipid IVA myristoyltransferase: Entas_2562.

[Further reactions]
* Undecaprenyl phosphate alpha-L-Ara4N + 2,3,2'3'-Tetrakis(3-hydroxytetradecanoyl)-D-glucosaminyl-1,6-beta-D-glucosamine 1,4'-bisphosphate => Lipid IIA. Undecaprenyl phosphate alpha-L-Ara4N + 2,3,2'3'-Tetrakis(3-hydroxytetradecanoyl)-D-glucosaminyl-1,6-beta-D-glucosamine 1,4'-bisphosphate <=> Lipid IIA + di-trans,poly-cis-Undecaprenyl phosphate (R09773, EC 2.4.2.43). Catalysed by 4-amino-4-deoxy-L-arabinose transferase: Entas_4172.
* Lipid IIA => Lipid IIB. Palmitoylphosphatidylcholine + Lipid IIA <=> 2-Acyl-sn-glycero-3-phosphocholine + Lipid IIB (R12206, EC 2.3.1.251). Catalysed by lipid IVA palmitoyltransferase: Entas_1138, Entas_3340.
* 2,3,2'3'-Tetrakis(3-hydroxytetradecanoyl)-D-glucosaminyl-1,6-beta-D-glucosamine 1,4'-bisphosphate => Lipid IVB. Palmitoylphosphatidylcholine + 2,3,2'3'-Tetrakis(3-hydroxytetradecanoyl)-D-glucosaminyl-1,6-beta-D-glucosamine 1,4'-bisphosphate <=> 2-Acyl-sn-glycero-3-phosphocholine + Lipid IVB (R12187, EC 2.3.1.251). Catalysed by lipid IVA palmitoyltransferase: Entas_1138, Entas_3340.
* Undecaprenyl phosphate alpha-L-Ara4N + Lipid IVB => Lipid IIB. Undecaprenyl phosphate alpha-L-Ara4N + Lipid IVB <=> Lipid IIB + di-trans,poly-cis-Undecaprenyl phosphate (R12207, EC 2.4.2.43). Catalysed by 4-amino-4-deoxy-L-arabinose transferase: Entas_4172.
* Deacyl-lipid IVA => Deacyl-lipid IVB. Palmitoylphosphatidylcholine + Deacyl-lipid IVA <=> 2-Acyl-sn-glycero-3-phosphocholine + Deacyl-lipid IVB (R12200, EC 2.3.1.251). Catalysed by lipid IVA palmitoyltransferase: Entas_1138, Entas_3340.
* KDO2-lipid IVA => (9Z)-Hexadec-9-enoyl-KDO2-lipid IV(A). Hexadecenoyl-[acyl-carrier protein] + KDO2-lipid IVA <=> (9Z)-Hexadec-9-enoyl-KDO2-lipid IV(A) + Acyl-carrier protein (R10906, EC 2.3.1.242). Catalysed by KDO2-lipid IV(A) palmitoleoyltransferase: Entas_3123.
* (9Z)-Hexadec-9-enoyl-KDO2-lipid IV(A) => Palmitoleoyl-myristoyl-KDO2-lipid A. Tetradecanoyl-[acp] + (9Z)-Hexadec-9-enoyl-KDO2-lipid IV(A) <=> Palmitoleoyl-myristoyl-KDO2-lipid A + Acyl-carrier protein (R12197, EC 2.3.1.243). Catalysed by lauroyl-Kdo2-lipid IVA myristoyltransferase: Entas_2562.
* Undecaprenyl phosphate alpha-L-Ara4N + KDO2-lipid A => alpha-Kdo-(2->4)-alpha-Kdo-(2->6)-[4-P-L-Ara4N]-lipid A. KDO2-lipid A + Undecaprenyl phosphate alpha-L-Ara4N <=> alpha-Kdo-(2->4)-alpha-Kdo-(2->6)-[4-P-L-Ara4N]-lipid A + di-trans,poly-cis-Undecaprenyl phosphate (R09781, EC 2.4.2.43). Catalysed by 4-amino-4-deoxy-L-arabinose transferase: Entas_4172.
* KDO2-lipid A => KDO2-lipid A 1-diphosphate. di-trans,poly-cis-Undecaprenyl diphosphate + KDO2-lipid A <=> di-trans,poly-cis-Undecaprenyl phosphate + KDO2-lipid A 1-diphosphate (R11186, EC 2.7.4.29). Catalysed by Kdo2-lipid A phosphotransferase: Entas_2941.
* KDO2-lipid A => PEtN-KDO2-lipid A. Phosphatidylethanolamine + KDO2-lipid A <=> 1,2-Diacyl-sn-glycerol + PEtN-KDO2-lipid A (R11204, EC 2.7.8.42). Catalysed by KDO II ethanolaminephosphotransferase: Entas_0201.
* KDO2-lipid A => C16-KDO2-lipid A. Palmitoylphosphatidylcholine + KDO2-lipid A <=> 2-Acyl-sn-glycero-3-phosphocholine + C16-KDO2-lipid A (R12211, EC 2.3.1.251). Catalysed by lipid IVA palmitoyltransferase: Entas_1138, Entas_3340.
* Octadecanoyl-[acyl-carrier protein] + H. pylori KDO2-lipid IVA <=> Stearoyl-KDO2-lipid IVA + Acyl-carrier protein (R12193, EC 2.3.1.-). Catalysed by Kdo2-lipid IVA lauroyltransferase/acyltransferase: Entas_1587.
* 3-Deoxy-D-manno-octulosonyl-lipid IV(A) + CMP-3-deoxy-D-manno-octulosonate <=> Di[3-deoxy-D-manno-octulosonyl]-lipid IV(A) + CMP (R06285, EC 2.4.99.13). Catalysed by 3-deoxy-D-manno-octulosonic-acid transferase: Entas_0116.

[Other genes on the map]
* Entas_0121: lipopolysaccharide heptosyltransferase I [K02841; EC 2.4.99.23]
* Entas_0122: lipopolysaccharide heptosyltransferase II [K02843; EC 2.4.99.24]
* Entas_0120: lipopolysaccharide heptosyltransferase III [K02849; EC 2.4.99.25]
* Entas_0117: glycosyl transferase family 2 [K19354; EC 2.4.1.-]
* Entas_0119: glycosyl transferase group 1 [K02844; EC 2.4.1.-]
* Entas_0127: O-antigen polymerase [K02847; EC 2.4.99.26]

[Modules complete in this genome]
* KDO2-lipid A biosynthesis, Raetz pathway, LpxL-LpxM type (M00060)
